One subsystem of Path2Models BMID000000141432, a genome-scale metabolic model of Cyanidioschyzon merolae strain 10D: 6 reactions and 14 genes.
The model assigns no subsystems; reactions are grouped by the KEGG pathway of their KEGG reaction, so a group may be only a fragment of its pathway. Arrows are two-way because the pipeline did not curate directions.

- beta-D-glucose 6-phosphate(2-) <=> 1D-myo-inositol 3-phosphate(2-) in the intracellular. 1D-myo-inositol-3-phosphate lyase (isomerizing) (EC 5.5.1.4), encoded by CYME_CMR036C [CMR036C]. KEGG R07324.
- H2O + 1D-myo-inositol 3-phosphate(2-) <=> myo-inositol + phosphate in the intracellular. 1D-myo-Inositol 3-phosphate phosphohydrolase (EC 3.1.3.25), encoded by CYME_CMH255C [CMH255C] or CYME_CMQ201C [CMQ201C]. KEGG R01187.
- H(+) + NADH(2-) + 2,4,6/3,5-pentahydroxycyclohexanone <=> myo-inositol + NAD(+) in the intracellular. myo-Inositol:NAD+ 2-oxidoreductase (EC 1.1.1.18), encoded by CYME_CMF086C [CMF086C] or CYME_CMR475C [CMR475C]. KEGG R01183.
- H2O + dTDP-4-dehydro-6-deoxy-alpha-D-glucose <=> dTDP-alpha-D-glucose in the intracellular. dTDPglucose 4,6-hydro-lyase (EC 4.2.1.46), encoded by CYME_CME136C [CME136C] or CYME_CMJ313C [CMJ313C] or CYME_CML007C [CML007C] or CYME_CMM017C [CMM017C] or CYME_CMN006C [CMN006C] or CYME_CMQ006C [CMQ006C]. KEGG R06513.
- H(+) + beta-D-glucose 6-phosphate(2-) + ADP <=> ATP + D-glucopyranose in the intracellular. ATP:D-glucose 6-phosphotransferase (EC 2.7.1.1, 2.7.1.2), encoded by CMO276C. KEGG R00299.
- beta-D-glucose 6-phosphate(2-) <=> alpha-D-glucose 1-phosphate(2-) in the intracellular. alpha-D-Glucose 1-phosphate 1,6-phosphomutase (EC 5.4.2.2, 5.4.2.5), encoded by CYME_CMJ272C [CMJ272C] or CYME_CMT285C [CMT285C]. KEGG R08639.

Subsystem: Streptomycin biosynthesis